Fatty acid biosynthesis in Candida orthopsilosis (strain 90-125)
Subsystem of Path2Models BMID000000142508, a genome-scale metabolic model of Candida orthopsilosis (strain 90-125). It holds 45 reactions and 19 genes.
The model assigns no subsystems; reactions are grouped by the KEGG pathway of their KEGG reaction, so a group may be only a fragment of its pathway. Arrows are two-way because the pipeline did not curate directions.

1. Hexadecanoyl-[acyl-carrier protein]:malonyl-CoA C-acyltransferase(decarboxylating, oxoacyl- and enoyl-reducing), EC 1.3.1.9, 2.3.1.86
   H(+) + NADH(2-) + trans-Hexadec-2-enoyl-[acp] <=> NAD(+) + palmitoyl-[acyl-carrier protein]  (intracellular)
   Genes: FAS1 [CORT_0E04830]
   KEGG R04969

2. R07762, EC 2.3.1.179, 2.3.1.199, 2.3.1.41
   CO(2) + 3-Oxostearoyl-[acp] + holo-[acyl-carrier protein] <=> carboxyacetyl-[acyl-carrier protein] + palmitoyl-[acyl-carrier protein]  (intracellular)
   Genes: CEM1 [CORT_0C04860] or FEN12 [CORT_0A11090]
   KEGG R07762

3. Oleoyl-[acyl-carrier protein] hydrolase, EC 2.3.1.85, 3.1.2.14
   H2O + palmitoyl-[acyl-carrier protein] <=> H(+) + palmitate + holo-[acyl-carrier protein]  (intracellular)
   Genes: FAS1 [CORT_0E04830]
   KEGG R01706

4. Tetradecanoyl-[acyl-carrier protein]:malonyl-[acyl-carrier-protein] C-acyltransferase (decarboxylating), EC 2.3.1.179, 2.3.1.180, 2.3.1.41, 2.3.1.85, 2.3.1.86
   CO(2) + 3-oxopalmitoyl-[acyl-carrier protein] + holo-[acyl-carrier protein] <=> carboxyacetyl-[acyl-carrier protein] + myristoyl-[acyl-carrier protein]  (intracellular)
   Genes: CEM1 [CORT_0C04860] or FAS2 [CORT_0C01740]
   KEGG R04968

5. dodecanoyl-[acyl-carrier-protein]:malonyl-[acyl-carrier-protein] C-acyltransferase (decarboxylating), EC 2.3.1.179, 2.3.1.180, 2.3.1.41, 2.3.1.85, 2.3.1.86
   CO(2) + 3-Oxotetradecanoyl-[acp] + holo-[acyl-carrier protein] <=> carboxyacetyl-[acyl-carrier protein] + a dodecanoyl-[acp]  (intracellular)
   Genes: CEM1 [CORT_0C04860] or FAS2 [CORT_0C01740]
   KEGG R04726

6. Dodecanoyl-[acyl-carrier protein]:malonyl-CoA C-acyltransferase(decarboxylating, oxoacyl- and enoyl-reducing), EC 1.3.1.9, 2.3.1.86
   H(+) + NADH(2-) + trans-Dodec-2-enoyl-[acp] <=> a dodecanoyl-[acp] + NAD(+)  (intracellular)
   Genes: FAS1 [CORT_0E04830]
   KEGG R04724

7. Dodecanoyl-[acyl-carrier protein]: malonyl-CoA C-acyltransferase(decarboxylating, oxoacyl- and enoyl-reducing and thioester-hydrolysing), EC 1.3.1.10, 2.3.1.85
   H(+) + trans-Dodec-2-enoyl-[acp] + NADPH <=> NADP(+) + a dodecanoyl-[acp]  (intracellular)
   Genes: FAS1 [CORT_0E04830]
   KEGG R04725

8. (3R)-3-Hydroxypalmitoyl-[acyl-carrier-protein]:NADP+ oxidoreductase, EC 1.1.1.100, 2.3.1.85, 2.3.1.86
   H(+) + 3-oxopalmitoyl-[acyl-carrier protein] + NADPH <=> (3R)-3-Hydroxypalmitoyl-[acyl-carrier protein] + NADP(+)  (intracellular)
   Genes: FAS2 [CORT_0C01740]
   KEGG R04543

9. (3R)-3-Hydroxypalmitoyl-[acyl-carrier-protein] hydro-lyase, EC 2.3.1.85, 2.3.1.86, 4.2.1.59, 4.2.1.61
   H2O + trans-Hexadec-2-enoyl-[acp] <=> (3R)-3-Hydroxypalmitoyl-[acyl-carrier protein]  (intracellular)
   Genes: FAS1 [CORT_0E04830]
   KEGG R04544

10. (3R)-3-Hydroxytetradecanoyl-[acyl-carrier-protein]:NADP+ oxidoreductase, EC 1.1.1.100, 2.3.1.85, 2.3.1.86
   H(+) + 3-Oxotetradecanoyl-[acp] + NADPH <=> (3R)-3-Hydroxytetradecanoyl-[acyl-carrier protein] + NADP(+)  (intracellular)
   Genes: FAS2 [CORT_0C01740]
   KEGG R04566

11. (3R)-3-Hydroxypalmitoyl-[acyl-carrier-protein] hydro-lyase, EC 2.3.1.85, 2.3.1.86, 4.2.1.59, 4.2.1.61
   H2O + trans-Tetradec-2-enoyl-[acp] <=> (3R)-3-Hydroxytetradecanoyl-[acyl-carrier protein]  (intracellular)
   Genes: FAS1 [CORT_0E04830]
   KEGG R04568

12. (3R)-3-Hydroxydodecanoyl-[acyl-carrier-protein]:NADP+ oxidoreductase, EC 1.1.1.100, 2.3.1.85, 2.3.1.86
   H(+) + 3-Oxododecanoyl-[acp] + NADPH <=> (R)-3-Hydroxydodecanoyl-[acp] + NADP(+)  (intracellular)
   Genes: FAS2 [CORT_0C01740]
   KEGG R04964

13. (3R)-3-Hydroxybutanoyl-[acyl-carrier-protein] hydro-lyase, EC 2.3.1.85, 2.3.1.86, 4.2.1.58, 4.2.1.59, 4.2.1.60, 4.2.1.61
   H2O + trans-Dodec-2-enoyl-[acp] <=> (R)-3-Hydroxydodecanoyl-[acp]  (intracellular)
   Genes: FAS1 [CORT_0E04830]
   KEGG R04965

14. (3R)-3-Hydroxydecanoyl-[acyl-carrier-protein]:NADP+ oxidoreductase, EC 1.1.1.100, 2.3.1.85, 2.3.1.86
   H(+) + 3-Oxodecanoyl-[acp] + NADPH <=> (3R)-3-Hydroxydecanoyl-[acyl-carrier protein] + NADP(+)  (intracellular)
   Genes: FAS2 [CORT_0C01740]
   KEGG R04534

15. (3R)-3-Hydroxybutanoyl-[acyl-carrier-protein] hydro-lyase, EC 2.3.1.85, 2.3.1.86, 4.2.1.58, 4.2.1.59, 4.2.1.60, 4.2.1.61
   H2O + trans-Dec-2-enoyl-[acp] <=> (3R)-3-Hydroxydecanoyl-[acyl-carrier protein]  (intracellular)
   Genes: FAS1 [CORT_0E04830]
   KEGG R04535

16. (3R)-3-Hydroxyoctanoyl-[acyl-carrier-protein]:NADP+ oxidoreductase, EC 1.1.1.100, 2.3.1.85, 2.3.1.86
   H(+) + 3-Oxooctanoyl-[acp] + NADPH <=> (3R)-3-Hydroxyoctanoyl-[acyl-carrier protein] + NADP(+)  (intracellular)
   Genes: FAS2 [CORT_0C01740]
   KEGG R04536

17. (3R)-3-Hydroxybutanoyl-[acyl-carrier-protein] hydro-lyase, EC 2.3.1.85, 2.3.1.86, 4.2.1.58, 4.2.1.59, 4.2.1.61
   H2O + trans-Oct-2-enoyl-[acp] <=> (3R)-3-Hydroxyoctanoyl-[acyl-carrier protein]  (intracellular)
   Genes: FAS1 [CORT_0E04830]
   KEGG R04537

18. (3R)-3-Hydroxyhexanoyl-[acyl-carrier-protein]:NADP+ oxidoreductase, EC 1.1.1.100, 2.3.1.85, 2.3.1.86
   H(+) + 3-Oxohexanoyl-[acp] + NADPH <=> (R)-3-Hydroxyhexanoyl-[acp] + NADP(+)  (intracellular)
   Genes: FAS2 [CORT_0C01740]
   KEGG R04953

19. (3R)-3-Hydroxybutanoyl-[acyl-carrier-protein] hydro-lyase, EC 2.3.1.85, 2.3.1.86, 4.2.1.58, 4.2.1.59
   H2O + trans-Hex-2-enoyl-[acp] <=> (R)-3-Hydroxyhexanoyl-[acp]  (intracellular)
   Genes: FAS1 [CORT_0E04830]
   KEGG R04954

20. (3R)-3-Hydroxybutanoyl-[acyl-carrier protein]:NADP+ oxidoreductase, EC 1.1.1.100, 2.3.1.85, 2.3.1.86
   H(+) + acetoacetyl-[acyl-carrier protein] + NADPH <=> NADP(+) + (3R)-3-Hydroxybutanoyl-[acyl-carrier protein]  (intracellular)
   Genes: FAS2 [CORT_0C01740]
   KEGG R04533

21. (3R)-3-Hydroxybutanoyl-[acyl-carrier-protein] hydro-lyase, EC 4.2.1.58, 4.2.1.59
   H2O + But-2-enoyl-[acyl-carrier protein] <=> (3R)-3-Hydroxybutanoyl-[acyl-carrier protein]  (intracellular)
   Genes: FAS1 [CORT_0E04830]
   KEGG R04428

22. R07763, EC 1.1.1.100
   H(+) + 3-Oxostearoyl-[acp] + NADPH <=> 3-Hydroxyoctadecanoyl-[acp] + NADP(+)  (intracellular)
   Genes: CORT_0D05140
   KEGG R07763

23. R07764, EC 4.2.1.134
   H2O + (2E)-Octadecenoyl-[acp] <=> 3-Hydroxyoctadecanoyl-[acp]  (intracellular)
   Genes: CORT_0G04450 or CORT_0G04460
   KEGG R07764

24. Hexadecanoyl-[acyl-carrier protein:malonyl-CoA C-acyltransferase(decarboxylating, oxoacyl- and enoyl-reducing and thioester-hydrolysing), EC 1.3.1.10, 2.3.1.85
   H(+) + trans-Hexadec-2-enoyl-[acp] + NADPH <=> NADP(+) + palmitoyl-[acyl-carrier protein]  (intracellular)
   Genes: FAS1 [CORT_0E04830]
   KEGG R04970

25. Tetradecanoyl-[acyl-carrier protein]:malonyl-CoA C-acyltransferase(decarboxylating, oxoacyl- and enoyl-reducing and thioester-hydrolysing), EC 1.3.1.10, 2.3.1.85
   H(+) + trans-Tetradec-2-enoyl-[acp] + NADPH <=> NADP(+) + myristoyl-[acyl-carrier protein]  (intracellular)
   Genes: FAS1 [CORT_0E04830]
   KEGG R04967

26. Tetradecanoyl-[acyl-carrier protein]:malonyl-CoA C-acyltransferase(decarboxylating, oxoacyl- and enoyl-reducing), EC 1.3.1.9, 2.3.1.86
   H(+) + NADH(2-) + trans-Tetradec-2-enoyl-[acp] <=> myristoyl-[acyl-carrier protein] + NAD(+)  (intracellular)
   Genes: FAS1 [CORT_0E04830]
   KEGG R04966

27. Decanoyl-[acyl-carrier protein]:malonyl-CoA C-acyltransferase(decarboxylating, oxoacyl- and enoyl-reducing), EC 1.3.1.9, 2.3.1.86
   H(+) + NADH(2-) + trans-Dec-2-enoyl-[acp] <=> decanoyl-[acyl-carrier protein] + NAD(+)  (intracellular)
   Genes: FAS1 [CORT_0E04830]
   KEGG R04961

28. Decanoyl-[acyl-carrier protein]:malonyl-[acyl-carrier-protein] C-acyltransferase (decarboxylating), EC 2.3.1.179, 2.3.1.180, 2.3.1.41, 2.3.1.85, 2.3.1.86
   CO(2) + 3-Oxododecanoyl-[acp] + holo-[acyl-carrier protein] <=> decanoyl-[acyl-carrier protein] + carboxyacetyl-[acyl-carrier protein]  (intracellular)
   Genes: CEM1 [CORT_0C04860] or FAS2 [CORT_0C01740]
   KEGG R04963

29. Decanoyl-[acyl-carrier protein]:malonyl-CoA C-acyltransferase(decarboxylating, oxoacyl- and enoyl-reducing and thioester-hydrolysing), EC 1.3.1.10, 2.3.1.85
   H(+) + trans-Dec-2-enoyl-[acp] + NADPH <=> decanoyl-[acyl-carrier protein] + NADP(+)  (intracellular)
   Genes: FAS1 [CORT_0E04830]
   KEGG R04962

30. Octanoyl-[acyl-carrier protein]:malonyl-CoA C-acyltransferase(decarboxylating, oxoacyl- and enoyl-reducing and thioester-hydrolysing), EC 1.3.1.10, 2.3.1.85
   H(+) + trans-Oct-2-enoyl-[acp] + NADPH <=> NADP(+) + octanoyl-[acyl-carrier protein]  (intracellular)
   Genes: FAS1 [CORT_0E04830]
   KEGG R04959

31. Hexanoyl-[acyl-carrier protein]:oxoacyl- and enoyl-reducing and thioester-hydrolysing), EC 1.3.1.10, 2.3.1.85
   H(+) + trans-Hex-2-enoyl-[acp] + NADPH <=> Hexanoyl-[acp] + NADP(+)  (intracellular)
   Genes: FAS1 [CORT_0E04830]
   KEGG R04956

32. hexanoyl-[acyl-carrier protein]:malonyl-[acyl-carrier-protein] C-acyltransferase (decarboxylating), EC 2.3.1.179, 2.3.1.180, 2.3.1.41, 2.3.1.85, 2.3.1.86
   CO(2) + 3-Oxooctanoyl-[acp] + holo-[acyl-carrier protein] <=> carboxyacetyl-[acyl-carrier protein] + Hexanoyl-[acp]  (intracellular)
   Genes: CEM1 [CORT_0C04860] or FAS2 [CORT_0C01740]
   KEGG R04957

33. Hexanoyl-[acyl-carrier protein]:malonyl-CoA C-acyltransferase(decarboxylating, oxoacyl- and enoyl-reducing), EC 1.3.1.9, 2.3.1.86
   H(+) + NADH(2-) + trans-Hex-2-enoyl-[acp] <=> Hexanoyl-[acp] + NAD(+)  (intracellular)
   Genes: FAS1 [CORT_0E04830]
   KEGG R04955

34. Octanoyl-[acyl-carrier protein]:malonyl-CoA C-acyltransferase(decarboxylating, oxoacyl- and enoyl-reducing), EC 1.3.1.9, 2.3.1.86
   H(+) + NADH(2-) + trans-Oct-2-enoyl-[acp] <=> NAD(+) + octanoyl-[acyl-carrier protein]  (intracellular)
   Genes: FAS1 [CORT_0E04830]
   KEGG R04958

35. Butyryl-[acyl-carrier protein]:malonyl-CoA C-acyltransferase(decarboxylating, oxoacyl- and enoyl-reducing), EC 1.3.1.9, 2.3.1.86
   H(+) + NADH(2-) + But-2-enoyl-[acyl-carrier protein] <=> Butyryl-[acp] + NAD(+)  (intracellular)
   Genes: FAS1 [CORT_0E04830]
   KEGG R04429

36. butyryl-[acyl-carrier protein]:malonyl-[acyl-carrier-protein] C-acyltransferase (decarboxylating), EC 2.3.1.179, 2.3.1.180, 2.3.1.41, 2.3.1.85, 2.3.1.86
   CO(2) + 3-Oxohexanoyl-[acp] + holo-[acyl-carrier protein] <=> carboxyacetyl-[acyl-carrier protein] + Butyryl-[acp]  (intracellular)
   Genes: CEM1 [CORT_0C04860] or FAS2 [CORT_0C01740]
   KEGG R04952

37. Butyryl-[acyl-carrier protein]:malonyl-CoA C-acyltransferase(decarboxylating, oxoacyl- and enoyl-reducing and thioester-hydrolysing), EC 1.3.1.10
   H(+) + But-2-enoyl-[acyl-carrier protein] + NADPH <=> Butyryl-[acp] + NADP(+)  (intracellular)
   Genes: FAS1 [CORT_0E04830]
   KEGG R04430

38. Octanoyl-[acyl-carrier protein]:malonyl-[acyl-carrier-protein] C-acyltransferase (decarboxylating), EC 2.3.1.179, 2.3.1.180, 2.3.1.41, 2.3.1.85, 2.3.1.86
   CO(2) + 3-Oxodecanoyl-[acp] + holo-[acyl-carrier protein] <=> carboxyacetyl-[acyl-carrier protein] + octanoyl-[acyl-carrier protein]  (intracellular)
   Genes: CEM1 [CORT_0C04860] or FAS2 [CORT_0C01740]
   KEGG R04960

39. Acyl-[acyl-carrier-protein]:malonyl-[acyl-carrier-protein] C-acyltransferase (decarboxylating), EC 2.3.1.179, 2.3.1.180, 2.3.1.41, 2.3.1.85, 2.3.1.86
   acetyl-[acyl-carrier protein] + carboxyacetyl-[acyl-carrier protein] <=> acetoacetyl-[acyl-carrier protein] + CO(2) + holo-[acyl-carrier protein]  (intracellular)
   Genes: FAS2 [CORT_0C01740] or CEM1 [CORT_0C04860]
   KEGG R04355

40. Malonyl-CoA:[acyl-carrier-protein] S-malonyltransferase, EC 2.3.1.0, 2.3.1.39, 2.3.1.85, 2.3.1.86
   CoA + carboxyacetyl-[acyl-carrier protein] <=> malonyl-CoA(5-) + holo-[acyl-carrier protein]  (intracellular)
   Genes: MCT1 [CORT_0D04810] or FAS1 [CORT_0E04830]
   KEGG R01626

41. acetyl-CoA:[acyl-carrier-protein] S-acetyltransferase, EC 2.3.1.179, 2.3.1.180, 2.3.1.38, 2.3.1.41, 2.3.1.85, 2.3.1.86
   CoA + acetyl-[acyl-carrier protein] <=> acetyl-CoA(4-) + holo-[acyl-carrier protein]  (intracellular)
   Genes: FAS1 [CORT_0E04830]
   KEGG R01624

42. Acetyl-CoA:carbon-dioxide ligase (ADP-forming), EC 6.4.1.2
   H(+) + malonyl-CoA(5-) + ADP + phosphate <=> acetyl-CoA(4-) + ATP + bicarbonate  (intracellular)
   Genes: ACC1 [CORT_0A04090]
   KEGG R00742

43. R07765, EC 1.3.1.93
   H(+) + NADH(2-) + (2E)-Octadecenoyl-[acp] <=> Octadecanoyl-[acyl-carrier protein] + NAD(+)  (intracellular)
   Genes: CORT_0B11210
   KEGG R07765

44. Acyl-[acyl-carrier-protein],hydrogen-donor:oxygen oxidoreductase, EC 1.14.19.2
   Oleoyl-[acyl-carrier protein] + 2 H2O + an oxidized electron acceptor <=> Octadecanoyl-[acyl-carrier protein] + AH2 + dioxygen  (intracellular)
   Genes: OLE1 [CORT_0A06260]
   KEGG R03370

45. Palmitate:CoA ligase (AMP-forming), EC 6.2.1.12, 6.2.1.3
   diphosphate(3-) + AMP + palmitoyl-CoA <=> palmitate + CoA + ATP  (intracellular)
   Genes: CORT_0B03700 or CORT_0B03710 or CORT_0C01910 or CORT_0C01920 or FAA4 [CORT_0D00720] or CORT_0H01780 or CORT_0H01790 or CORT_0B05370
   KEGG R01280

Genes: CEM1, FEN12, FAS2, FAS1, MCT1, CORT_0B03700, CORT_0B03710, CORT_0C01910, CORT_0C01920, FAA4, CORT_0H01780, CORT_0H01790, CORT_0B05370, ACC1, CORT_0D05140, CORT_0G04450, CORT_0G04460, CORT_0B11210, OLE1